Pathway: Purine metabolism - Clostridium thermosuccinogenes
KEGG pathway cthd00230
Organism: Clostridium thermosuccinogenes (Prokaryotes > Bacteria > Clostridia > Clostridium)
Derived from the reference map by orthology, which does not show that the pathway is active here.
Class: Metabolism > Nucleotide metabolism

## De novo purine biosynthesis, PRPP + glutamine => IMP (module M00048, partly present)
(1) 5-Phospho-alpha-D-ribose 1-diphosphate + L-Glutamine => 5-Phosphoribosylamine. 5-Phosphoribosylamine + Diphosphate + L-Glutamate <=> L-Glutamine + 5-Phospho-alpha-D-ribose 1-diphosphate + H2O (R01072, EC 2.4.2.14). Catalysed by amidophosphoribosyltransferase: CDO33_14560.
(2) 5-Phosphoribosylamine => 5'-Phosphoribosylglycinamide. ATP + 5-Phosphoribosylamine + Glycine <=> ADP + Orthophosphate + 5'-Phosphoribosylglycinamide (R04144, EC 6.3.4.13). Catalysed by phosphoribosylamine---glycine ligase: CDO33_14540.
(3) 5'-Phosphoribosylglycinamide => 5'-Phosphoribosyl-N-formylglycinamide. 10-Formyltetrahydrofolate + 5'-Phosphoribosylglycinamide <=> Tetrahydrofolate + 5'-Phosphoribosyl-N-formylglycinamide (R04325, EC 2.1.2.2). Catalysed by phosphoribosylglycinamide formyltransferase 1: CDO33_14550.
(4) 5'-Phosphoribosyl-N-formylglycinamide => 2-(Formamido)-N1-(5'-phosphoribosyl)acetamidine. ATP + 5'-Phosphoribosyl-N-formylglycinamide + L-Glutamine + H2O <=> ADP + Orthophosphate + 2-(Formamido)-N1-(5'-phosphoribosyl)acetamidine + L-Glutamate (R04463, EC 6.3.5.3). Catalysed by phosphoribosylformylglycinamidine synthase: CDO33_04890.
(5) 2-(Formamido)-N1-(5'-phosphoribosyl)acetamidine => Aminoimidazole ribotide. ATP + 2-(Formamido)-N1-(5'-phosphoribosyl)acetamidine <=> ADP + Orthophosphate + Aminoimidazole ribotide (R04208, EC 6.3.3.1). Catalysed by phosphoribosylformylglycinamidine cyclo-ligase: CDO33_14555.
(6) Aminoimidazole ribotide => 5-Carboxyamino-1-(5-phospho-D-ribosyl)imidazole. Reaction R07404. No gene is listed for this step.
(7) 5-Carboxyamino-1-(5-phospho-D-ribosyl)imidazole <=> 1-(5-Phospho-D-ribosyl)-5-amino-4-imidazolecarboxylate (R07405, EC 5.4.99.18). Catalysed by 5-(carboxyamino)imidazole ribonucleotide mutase: purE (CDO33_14565).
(8) 1-(5-Phospho-D-ribosyl)-5-amino-4-imidazolecarboxylate <=> 1-(5'-Phosphoribosyl)-5-amino-4-(N-succinocarboxamide)-imidazole. ATP + 1-(5-Phospho-D-ribosyl)-5-amino-4-imidazolecarboxylate + L-Aspartate <=> ADP + Orthophosphate + 1-(5'-Phosphoribosyl)-5-amino-4-(N-succinocarboxamide)-imidazole (R04591, EC 6.3.2.6). Catalysed by phosphoribosylaminoimidazole-succinocarboxamide synthase: CDO33_17955.
(9) 1-(5'-Phosphoribosyl)-5-amino-4-(N-succinocarboxamide)-imidazole <=> 1-(5'-Phosphoribosyl)-5-amino-4-imidazolecarboxamide. 1-(5'-Phosphoribosyl)-5-amino-4-(N-succinocarboxamide)-imidazole <=> Fumarate + 1-(5'-Phosphoribosyl)-5-amino-4-imidazolecarboxamide (R04559, EC 4.3.2.2). Catalysed by adenylosuccinate lyase: CDO33_08585.
(10) 1-(5'-Phosphoribosyl)-5-amino-4-imidazolecarboxamide => 1-(5'-Phosphoribosyl)-5-formamido-4-imidazolecarboxamide. 10-Formyltetrahydrofolate + 1-(5'-Phosphoribosyl)-5-amino-4-imidazolecarboxamide <=> Tetrahydrofolate + 1-(5'-Phosphoribosyl)-5-formamido-4-imidazolecarboxamide (R04560, EC 2.1.2.3). Catalysed by phosphoribosylaminoimidazolecarboxamide formyltransferase / IMP cyclohydrolase: CDO33_14545.
(11) 1-(5'-Phosphoribosyl)-5-formamido-4-imidazolecarboxamide <=> IMP. IMP + H2O <=> 1-(5'-Phosphoribosyl)-5-formamido-4-imidazolecarboxamide (R01127, EC 3.5.4.10). Catalysed by phosphoribosylaminoimidazolecarboxamide formyltransferase / IMP cyclohydrolase: CDO33_14545.

## Guanine ribonucleotide biosynthesis, IMP => GDP,GTP (module M00050, partly present)
(1) IMP => Xanthosine 5'-phosphate. IMP + NAD+ + H2O <=> Xanthosine 5'-phosphate + NADH + H+ (R01130, EC 1.1.1.205). Catalysed by IMP dehydrogenase: CDO33_17905.
(2) Xanthosine 5'-phosphate => GMP. ATP + Xanthosine 5'-phosphate + Ammonia <=> AMP + Diphosphate + GMP (R01230, EC 6.3.5.2). Catalysed by GMP synthase (glutamine-hydrolysing): CDO33_14610. Alternatively: ATP + Xanthosine 5'-phosphate + L-Glutamine + H2O <=> AMP + Diphosphate + GMP + L-Glutamate (R01231, EC 6.3.5.2). Catalysed by GMP synthase (glutamine-hydrolysing): CDO33_14610.
(3) GMP <=> GDP. ATP + GMP <=> ADP + GDP (R00332, EC 2.7.4.8). Catalysed by guanylate kinase: CDO33_05500.
(4) GDP <=> GTP. Reaction R00330. No gene is listed for this step.

## Adenine ribonucleotide biosynthesis, IMP => ADP,ATP (module M00049, partly present)
(1) IMP => N6-(1,2-Dicarboxyethyl)-AMP. GTP + IMP + L-Aspartate <=> GDP + Orthophosphate + N6-(1,2-Dicarboxyethyl)-AMP (R01135, EC 6.3.4.4). Catalysed by adenylosuccinate synthase: CDO33_05240.
(2) N6-(1,2-Dicarboxyethyl)-AMP => AMP. N6-(1,2-Dicarboxyethyl)-AMP <=> Fumarate + AMP (R01083, EC 4.3.2.2). Catalysed by adenylosuccinate lyase: CDO33_08585.
(3) AMP <=> ADP. ATP + AMP <=> 2 ADP (R00127, EC 2.7.4.3). Catalysed by adenylate kinase: CDO33_17715.
(4) ADP <=> ATP. Reaction R00331. No gene is listed for this step.

## Further reactions
- Adenosine => Inosine. Adenosine + H2O <=> Inosine + Ammonia (R01560, EC 3.5.4.4). Catalysed by purine-nucleoside/S-methyl-5'-thioadenosine phosphorylase / adenosine deaminase: CDO33_07595.
- Inosine <=> Hypoxanthine. Inosine + Orthophosphate <=> Hypoxanthine + alpha-D-Ribose 1-phosphate (R01863, EC 2.4.2.1). Catalysed by purine-nucleoside phosphorylase: CDO33_04540; purine-nucleoside/S-methyl-5'-thioadenosine phosphorylase / adenosine deaminase: CDO33_07595.
- Guanosine <=> Guanine. Guanosine + Orthophosphate <=> Guanine + alpha-D-Ribose 1-phosphate (R02147, EC 2.4.2.1). Catalysed by purine-nucleoside phosphorylase: CDO33_04540; purine-nucleoside/S-methyl-5'-thioadenosine phosphorylase / adenosine deaminase: CDO33_07595.
- D-Ribose 5-phosphate => 5-Phospho-alpha-D-ribose 1-diphosphate. ATP + D-Ribose 5-phosphate <=> AMP + 5-Phospho-alpha-D-ribose 1-diphosphate (R01049, EC 2.7.6.1). Catalysed by ribose-phosphate pyrophosphokinase: CDO33_00270, CDO33_04655.
- 1-(5'-Phosphoribosyl)-5-amino-4-imidazolecarboxamide <=> 5-Amino-4-imidazolecarboxyamide. 1-(5'-Phosphoribosyl)-5-amino-4-imidazolecarboxamide + Diphosphate <=> 5-Amino-4-imidazolecarboxyamide + 5-Phospho-alpha-D-ribose 1-diphosphate (R04378, EC 2.4.2.7). Catalysed by adenine phosphoribosyltransferase: CDO33_05325.
- Adenine => Hypoxanthine. Adenine + H2O <=> Hypoxanthine + Ammonia (R01244, EC 3.5.4.2). Catalysed by adenine deaminase: ade (CDO33_18560).
- Hypoxanthine => IMP. IMP + Diphosphate <=> Hypoxanthine + 5-Phospho-alpha-D-ribose 1-diphosphate (R01132, EC 2.4.2.8). Catalysed by hypoxanthine phosphoribosyltransferase: hpt (CDO33_04670).
- Adenine <=> Deoxyadenosine. Deoxyadenosine + Orthophosphate <=> Adenine + 2-Deoxy-D-ribose 1-phosphate (R02557, EC 2.4.2.1). Catalysed by purine-nucleoside phosphorylase: CDO33_04540.
- dAMP <=> dADP. ATP + dAMP <=> ADP + dADP (R01547, EC 2.7.4.3). Catalysed by adenylate kinase: CDO33_17715.
- dAMP <=> Deoxyadenosine. dAMP + H2O <=> Deoxyadenosine + Orthophosphate (R02088, EC 3.1.3.89). Catalysed by 5'-deoxynucleotidase: CDO33_16430.
- Deoxyinosine <=> Hypoxanthine. Deoxyinosine + Orthophosphate <=> Hypoxanthine + 2-Deoxy-D-ribose 1-phosphate (R02748, EC 2.4.2.1). Catalysed by purine-nucleoside phosphorylase: CDO33_04540.
- AMP <=> Adenine. AMP + Diphosphate <=> Adenine + 5-Phospho-alpha-D-ribose 1-diphosphate (R00190, EC 2.4.2.7). Catalysed by adenine phosphoribosyltransferase: CDO33_05325.
- Adenosine <=> Adenine. Adenosine + Orthophosphate <=> Adenine + alpha-D-Ribose 1-phosphate (R01561, EC 2.4.2.1). Catalysed by purine-nucleoside phosphorylase: CDO33_04540; purine-nucleoside/S-methyl-5'-thioadenosine phosphorylase / adenosine deaminase: CDO33_07595.
- Xanthine => Xanthosine 5'-phosphate. Xanthosine 5'-phosphate + Diphosphate <=> Xanthine + 5-Phospho-alpha-D-ribose 1-diphosphate (R02142, EC 2.4.2.8). Catalysed by hypoxanthine phosphoribosyltransferase: hpt.
- Xanthosine <=> Xanthine. Xanthosine + Orthophosphate <=> Xanthine + alpha-D-Ribose 1-phosphate (R02297, EC 2.4.2.1). Catalysed by purine-nucleoside phosphorylase: CDO33_04540.
- ADP => dADP. dADP + Thioredoxin disulfide + H2O <=> Thioredoxin + ADP (R02017, EC 1.17.4.1). Catalysed by ribonucleoside-diphosphate reductase alpha chain: CDO33_08155.
- ATP => AMP. ATP + H2O <=> AMP + Diphosphate (R00087, EC 3.6.1.9). Catalysed by nucleoside triphosphate diphosphatase: CDO33_00300.
- ATP => dATP. ATP + Formate <=> dATP + CO2 + H2O (R11634, EC 1.1.98.6). Catalysed by ribonucleoside-triphosphate reductase (formate): nrdD (CDO33_16740).
- Guanine => GMP. GMP + Diphosphate <=> Guanine + 5-Phospho-alpha-D-ribose 1-diphosphate (R01229, EC 2.4.2.8). Catalysed by hypoxanthine phosphoribosyltransferase: hpt.
- GDP => dGDP. dGDP + Thioredoxin disulfide + H2O <=> GDP + Thioredoxin (R02019, EC 1.17.4.1). Catalysed by ribonucleoside-diphosphate reductase alpha chain: CDO33_08155.
- dGTP => dGMP. dGTP + H2O <=> dGMP + Diphosphate (R01855, EC 3.6.1.-). Catalysed by XTP/dITP diphosphohydrolase: CDO33_16550.
- dGMP <=> Deoxyguanosine. dGMP + H2O <=> Deoxyguanosine + Orthophosphate (R01968, EC 3.1.3.89). Catalysed by 5'-deoxynucleotidase: CDO33_16430.
- dGMP <=> dGDP. ATP + dGMP <=> ADP + dGDP (R02090, EC 2.7.4.8). Catalysed by guanylate kinase: CDO33_05500.
- N6-Succino-2-amino-2'-deoxyadenylate => dZMP. N6-Succino-2-amino-2'-deoxyadenylate <=> dZMP + Fumarate (R12851, EC 4.3.2.2). Catalysed by adenylosuccinate lyase: CDO33_08585.
- dZMP => dZDP. dZMP + ATP <=> dZDP + ADP (R12852, EC 2.7.4.8). Catalysed by guanylate kinase: CDO33_05500.
- Deoxyguanosine <=> Guanine. Deoxyguanosine + Orthophosphate <=> Guanine + 2-Deoxy-D-ribose 1-phosphate (R01969, EC 2.4.2.1). Catalysed by purine-nucleoside phosphorylase: CDO33_04540.
- dGTP => Deoxyguanosine. dGTP + H2O <=> Deoxyguanosine + Triphosphate (R01856, EC 3.1.5.1). Catalysed by dGTPase: CDO33_16435.
- GTP => GMP. GTP + H2O <=> GMP + Diphosphate (R00426, EC 3.6.1.9). Catalysed by nucleoside triphosphate diphosphatase: CDO33_00300.
- GTP => Guanosine 3'-diphosphate 5'-triphosphate. ATP + GTP <=> AMP + Guanosine 3'-diphosphate 5'-triphosphate (R00429, EC 2.7.6.5). Catalysed by GTP diphosphokinase / guanosine-3',5'-bis(diphosphate) 3'-diphosphatase: CDO33_05330; GTP pyrophosphokinase: CDO33_18075.
- Guanosine 3',5'-bis(diphosphate) <=> GDP. Guanosine 3',5'-bis(diphosphate) + H2O <=> GDP + Diphosphate (R00336, EC 3.1.7.2). Catalysed by GTP diphosphokinase / guanosine-3',5'-bis(diphosphate) 3'-diphosphatase: CDO33_05330.
- GTP => dGTP. GTP + Formate <=> dGTP + CO2 + H2O (R11633, EC 1.1.98.6). Catalysed by ribonucleoside-triphosphate reductase (formate): nrdD.
- ITP => IMP. ITP + H2O <=> IMP + Diphosphate (R00720, EC 3.6.1.66). Catalysed by XTP/dITP diphosphohydrolase: CDO33_16550; nucleoside triphosphate diphosphatase: CDO33_00300.
- ADP-ribose => D-Ribose 5-phosphate. ADP-ribose + H2O <=> AMP + D-Ribose 5-phosphate (R01054, EC 3.6.1.13, 3.6.1.-). Catalysed by ADP-ribose diphosphatase: CDO33_07120.
- alpha-D-Ribose 1-phosphate <=> D-Ribose 5-phosphate (R01057, EC 5.4.2.2, 5.4.2.7). Catalysed by phosphoglucomutase: CDO33_05685; phosphopentomutase: CDO33_07150.
- XTP => Xanthosine 5'-phosphate. XTP + H2O <=> Xanthosine 5'-phosphate + Diphosphate (R02720, EC 3.6.1.66). Catalysed by XTP/dITP diphosphohydrolase: CDO33_16550.
- dITP => 2'-Deoxyinosine 5'-phosphate. dITP + H2O <=> 2'-Deoxyinosine 5'-phosphate + Diphosphate (R03531, EC 3.6.1.66). Catalysed by XTP/dITP diphosphohydrolase: CDO33_16550.
- 2',3'-Cyclic AMP => 3'-AMP. 2',3'-Cyclic AMP + H2O <=> 3'-AMP (R03537, EC 3.1.4.16). Catalysed by 2',3'-cyclic-nucleotide 2'-phosphodiesterase: CDO33_07585.
- 2',3'-Cyclic GMP => Guanosine 3'-phosphate. 2',3'-Cyclic GMP + H2O <=> Guanosine 3'-phosphate (R05135, EC 3.1.4.16). Catalysed by 2',3'-cyclic-nucleotide 2'-phosphodiesterase: CDO33_07585.

## Modules complete in this genome
- PRPP biosynthesis, ribose-5P => PRPP (M00005)
